Target: Polh
Organism: Mus musculus (translated from human by orthology)
Identifier: Q9JJN0
Protein name: DNA polymerase eta

Regulation collected from pathway and interaction resources:
1. Pcna (DNA sliding clamp PCNA) activates Polh [BioGRID, ELM, HINT, HPRD, Lit-BM-17, SPIKE; PMID 15149598, 21855803, 24474685, 26988343, 30963698, 19208623, 11585903, 16763556, 20129057, 20159558, 21791603, 27770570, 15342632, 23042605, 23345618, 23388460, 23761444, 25766642, 16357261, 16189514]
2. Atr activates Polh [PhosphoSite, SIGNOR, iPTMnet; PMID 21242293, 26988343]
3. Brca2 (Breast cancer type 2 susceptibility protein homolog) activates Polh [IntAct, SIGNOR; PMID 24485656]
4. Cdk2 (Cyclin-dependent kinase 2) acts on Polh [PhosphoSite; PMID 28934491]
5. Palb2 (Partner and localizer of BRCA2) activates Polh [IntAct, SIGNOR; PMID 24485656]
6. Rchy1 (RING finger and CHY zinc finger domain-containing protein 1) inhibits Polh [SIGNOR; PMID 21791603]
7. Irf1 (Interferon regulatory factor 1) induces transcription of Polh [TRRUST, DoRothEA confidence D; PMID 22367195]
8. Phosphorylation at Ser602 by Atr [PhosphoSite, SIGNOR; PMID 21242293]
9. Phosphorylation at Ser668 by Cdk1 [PhosphoSite]; Cdk2 [PhosphoSite]
10. Binding partners, no direction known: Mlh1 [Lit-BM-17, SPIKE; PMID 19703417]; Poli [HINT, HPRD, Lit-BM-17; PMID 12426396, 12606586, 16763556, 23248005]; Rps27a [DOMINO, HPRD; PMID 17304240]; Ubc [DOMINO, HINT, IntAct, Lit-BM-17, SPIKE; PMID 17304240, 16357261, 16763556, 20129057, 21791603, 31699778, 25766642]